One subsystem of EMBL GEMs Gemmatimonas phototrophica AP64, a genome-scale metabolic model of Gemmatimonas phototrophica AP64: 94 reactions and 33 genes.
The model file names no subsystems; reactions are grouped by the subsystem or pathway that their identifiers have in BiGG, VMH, KEGG or MetaCyc, so a group may be only a fragment of its pathway.

- 2-Acyl-sn-glycero-3-phosphoglycerol (n-C14:0) [periplasm] → 2-Acyl-sn-glycero-3-phosphoglycerol (n-C14:0) [cytosol]. 2-Acyl-sn-glycero-3-phosphoglycerol (n-C14:0) transporter via facilitated diffusion (periplasm), no gene assigned.
- 2-Acyl-sn-glycero-3-phosphoglycerol (n-C16:0) [periplasm] → 2-Acyl-sn-glycero-3-phosphoglycerol (n-C16:0) [cytosol]. 2-Acyl-sn-glycero-3-phosphoglycerol (n-C16:0) transporter via facilitated diffusion (periplasm), no gene assigned.
- 2-Acyl-sn-glycero-3-phosphoglycerol (n-C16:1) [periplasm] → 2-Acyl-sn-glycero-3-phosphoglycerol (n-C16:1) [cytosol]. 2-Acyl-sn-glycero-3-phosphoglycerol (n-C16:1) transporter via facilitated diffusion (periplasm), no gene assigned.
- 2-Acyl-sn-glycero-3-phosphoglycerol (n-C18:1) [periplasm] → 2-Acyl-sn-glycero-3-phosphoglycerol (n-C18:1) [cytosol]. 2-Acyl-sn-glycero-3-phosphoglycerol (n-C18:1) transporter via facilitated diffusion (periplasm), no gene assigned.
- Phosphate [cytosol] + D-Glycerate 2-phosphate [periplasm] → D-Glycerate 2-phosphate [cytosol] + Phosphate [periplasm]. D Glycerate 2 phosphate phosphate antiporter periplasm, no gene assigned.
- Phosphate [cytosol] + 3-Phospho-D-glycerate [periplasm] → 3-Phospho-D-glycerate [cytosol] + Phosphate [periplasm]. 3 Phospho D glycerate phosphate antiporter periplasm, no gene assigned.
- H+ [periplasm] + 4-Hydroxyphenylacetate [periplasm] → H+ [cytosol] + 4-Hydroxyphenylacetate [cytosol]. 4 hydroxyphenylacetate transport in via proton symport periplasm, encoded by WP_026850935.1.
- H+ [periplasm] + 4-Hydroxy-L-threonine [periplasm] ⇌ 4-Hydroxy-L-threonine [cytosol] + H+ [cytosol]. 4-hydroxy-L-threonine transport, no gene assigned.
- Cis-Aconitate [periplasm] → Cis-Aconitate [cytosol]. Cisaconitate transport periplasm, no gene assigned.
- Acetate [periplasm] + Sodium [periplasm] ⇌ Acetate [cytosol] + Sodium [cytosol]. Na+/Acetate symport (periplasm), encoded by WP_053334346.1.
- 2-Oxoglutarate [periplasm] + H+ [periplasm] ⇌ 2-Oxoglutarate [cytosol] + H+ [cytosol]. 2-oxoglutarate reversible transport via symport (periplasm), encoded by WP_026850400.1.
- ATP [cytosol] + H2O [cytosol] + L-Arginine [periplasm] → ADP [cytosol] + L-Arginine [cytosol] + H+ [cytosol] + Phosphate [cytosol]. L-arginine transport via ABC system (periplasm) (EC 3.6.3.21), encoded by WP_053333607.1 and WP_082821420.1.
- Agmatine [cytosol] + L-Arginine [periplasm] ⇌ L-Arginine [cytosol] + Agmatine [periplasm]. Arginine/agmatine antiport (periplasm), encoded by WP_026849859.1.
- Arsenite [cytosol] + Sodium [periplasm] → Sodium [cytosol] + Arsenite [periplasm]. Arsenite transporter via sodium antiport (periplasm), no gene assigned.
- H+ [periplasm] + Arsenate [periplasm] ⇌ Arsenate [cytosol] + H+ [cytosol]. Arsenate reversible transport via symport (periplasm), encoded by WP_026849580.1.
- L-Aspartate [periplasm] + H+ [periplasm] → L-Aspartate [cytosol] + H+ [cytosol]. L-aspartate transport in via proton symport (periplasm), encoded by WP_053334175.1.
- Cadmium [cytosol] + H+ [periplasm] + Potassium [periplasm] → H+ [cytosol] + Potassium [cytosol] + Cadmium [periplasm]. Cadmium (Cd+2) transport out via proton antiport (periplasm), encoded by WP_026848699.1 and WP_043579489.1 and WP_053333756.1 and WP_053334144.1.
- ATP [cytosol] + H2O [cytosol] + Cys-Gly [periplasm] → ADP [cytosol] + Cys-Gly [cytosol] + H+ [cytosol] + Phosphate [cytosol]. L-Cysteinylglycine (Cys-Gly) transport via ABC system (periplasm), no gene assigned.
- Phosphoenolpyruvate [cytosol] + N,N'-diacetylchitobiose [periplasm] → Diacetylchitobiose-6-phosphate [cytosol] + Pyruvate [cytosol]. Chitobiose transport via PEP:Pyr PTS (periplasm), encoded by WP_053334419.1.
- Citrate [periplasm] + H+ [periplasm] → Citrate [cytosol] + H+ [cytosol]. CITt kt, encoded by WP_026848256.1.
- CO2 [periplasm] ⇌ CO2 [cytosol]. CO2 transporter via diffusion (periplasm), spontaneous (no gene).
- Co2+ [cytosol] + H+ [periplasm] + Potassium [periplasm] → H+ [cytosol] + Potassium [cytosol] + Co2+ [periplasm]. Cobalt transport out via proton antiporter (periplasm), encoded by WP_026848699.1 and WP_043579489.1 and WP_053333756.1 and WP_053334144.1.
- ATP [cytosol] + L-Cysteine [cytosol] + H2O [cytosol] → ADP [cytosol] + H+ [cytosol] + Phosphate [cytosol] + L-Cysteine [periplasm]. L-cysteine export via ABC system (cytoplasm to periplasm) (EC 3.6.3.21), encoded by WP_053334043.1.
- D-Alanine [periplasm] + H+ [periplasm] → D-Alanine [cytosol] + H+ [cytosol]. D-alanine transport in via proton symport (periplasm), no gene assigned.
- H+ [periplasm] + D Arabinose [cytosol] → H+ [cytosol] + D Arabinose [periplasm]. D-arabinose transport via proton antiport (periplasm), encoded by WP_082821249.1.
- H+ [periplasm] + Deoxyribose [periplasm] ⇌ H+ [cytosol] + Deoxyribose [cytosol]. Deoxy D ribose transport via proton symport periplasm, no gene assigned.
- H+ [periplasm] + 1-deoxy-D-xylulose [periplasm] → 1-deoxy-D-xylulose [cytosol] + H+ [cytosol]. 1-deoxy-d-xyluose transport, no gene assigned.
- Ethanol [periplasm] ⇌ Ethanol [cytosol]. Ethanol reversible transport via diffusion (periplasm), spontaneous (no gene).
- GTP [cytosol] + H2O [cytosol] + Fe3+ [periplasm] → Fe3+ [cytosol] + GDP [cytosol] + H+ [cytosol] + Phosphate [cytosol]. Iron (III) transport via ABC system (GTP) (periplasm), encoded by WP_082821570.1.
- Formamide [cytosol] ⇌ Formamide [periplasm]. Formamide transport, no gene assigned.
- ATP [cytosol] + H2O [cytosol] + Sn-Glycero-3-phosphoethanolamine [periplasm] → ADP [cytosol] + Sn-Glycero-3-phosphoethanolamine [cytosol] + H+ [cytosol] + Phosphate [cytosol]. Sn-glycerol-3-phosphoethanolamine transport via ABC system (periplasm), no gene assigned.
- ATP [cytosol] + H2O [cytosol] + Glycerophosphoglycerol [periplasm] → ADP [cytosol] + Glycerophosphoglycerol [cytosol] + H+ [cytosol] + Phosphate [cytosol]. Sn-glycerol-3-phosphoglycerol transport via ABC system (periplasm), no gene assigned.
- D-Galacturonate [periplasm] + H+ [periplasm] ⇌ D-Galacturonate [cytosol] + H+ [cytosol]. D-galacturonate transport via proton symport, reversible (periplasm), encoded by WP_053334142.1.
- D-Glucuronate [periplasm] + H+ [periplasm] ⇌ D-Glucuronate [cytosol] + H+ [cytosol]. D-glucuronate transport via proton symport, reversible (periplasm), encoded by WP_053334142.1.
- ATP [cytosol] + H2O [cytosol] + L-Glutamine [periplasm] → ADP [cytosol] + L-Glutamine [cytosol] + H+ [cytosol] + Phosphate [cytosol]. L-glutamine transport via ABC system (periplasm) (EC 3.6.3.21), encoded by WP_053333607.1 and WP_082821420.1.
- L-Glutamate [periplasm] + H+ [periplasm] ⇌ L-Glutamate [cytosol] + H+ [cytosol]. L-glutamate transport via proton symport, reversible (periplasm), encoded by WP_053334175.1.
- Phosphate [cytosol] + Glycerol 3-phosphate [periplasm] → Glycerol 3-phosphate [cytosol] + Phosphate [periplasm]. Glycerol-3-phosphate : phosphate antiporter (periplasm), no gene assigned.
- Glycolate [periplasm] + Sodium [periplasm] → Glycolate [cytosol] + Sodium [cytosol]. Glycolate transport via sodium symport (periplasm), encoded by WP_053334346.1.
- Guanine [periplasm] + H+ [periplasm] → Guanine [cytosol] + H+ [cytosol]. Guanine transport in via proton symport (periplasm), encoded by WP_026848246.1.
- H2O [periplasm] ⇌ H2O [cytosol]. H2O transport via diffusion (periplasm), spontaneous (no gene).
- H+ [periplasm] + Hexanoate (n-C6:0) [periplasm] ⇌ H+ [cytosol] + Hexanoate (n-C6:0) [cytosol]. Hexanoate transport via proton symport, reversible (periplasm), no gene assigned.
- ATP [cytosol] + H2O [cytosol] + L-Histidine [periplasm] → ADP [cytosol] + H+ [cytosol] + L-Histidine [cytosol] + Phosphate [cytosol]. L-histidine transport via ABC system (periplasm) (EC 3.6.3.21), encoded by WP_053333607.1 and WP_082821420.1.
- H+ [periplasm] + L-Histidine [periplasm] ⇌ H+ [cytosol] + L-Histidine [cytosol]. L-histidine reversible transport via proton symport (periplasm), no gene assigned.
- H+ [periplasm] + Hypoxanthine [periplasm] → H+ [cytosol] + Hypoxanthine [cytosol]. Hypoxanthine transport in via proton symport (periplasm), encoded by WP_026848246.1.
- H+ [periplasm] + Isocitrate [periplasm] ⇌ H+ [cytosol] + Isocitrate [cytosol]. ICITt kt, encoded by WP_026848256.1.
- Myo-Inositol [periplasm] + Sodium [periplasm] → Myo-Inositol [cytosol] + Sodium [cytosol]. Na+/myo-inositol symporter (periplasm), encoded by WP_026849343.1.
- ATP [cytosol] + H2O [cytosol] + KDO(2)-lipid IV(A) [cytosol] → ADP [cytosol] + H+ [cytosol] + Phosphate [cytosol] + KDO(2)-lipid IV(A) [periplasm]. KDO(2)-lipid IV A transport via ABC system (periplasm), encoded by WP_026848789.1 or WP_053334282.1.
- ATP [cytosol] + H2O [cytosol] + L-Lysine [periplasm] → ADP [cytosol] + H+ [cytosol] + L-Lysine [cytosol] + Phosphate [cytosol]. L-lysine transport via ABC system (periplasm) (EC 3.6.3.21), encoded by WP_053333607.1 and WP_082821420.1.
- Methanol [periplasm] ⇌ Methanol [cytosol]. Methanol reversible transport via diffusion (periplasm), spontaneous (no gene).
- Nickel [cytosol] + H+ [periplasm] + Potassium [periplasm] → H+ [cytosol] + Potassium [cytosol] + Nickel [periplasm]. Nickel transport out via antiport (periplasm), encoded by WP_026848699.1 and WP_043579489.1 and WP_053333756.1 and WP_053334144.1.
- 2 H+ [periplasm] + Oxaloacetate [periplasm] → 2 H+ [cytosol] + Oxaloacetate [cytosol]. Oxaloacetate transport via proton symport 2 H  periplasm, no gene assigned.
- Formate [cytosol] + Oxalate [periplasm] ⇌ Oxalate [cytosol] + Formate [periplasm]. Oxalate:Formate antiporter (periplasm), encoded by WP_053333592.1.
- ATP [cytosol] + H2O [cytosol] + 1,2-didodecanoyl-sn-glycerol 3-phosphate [cytosol] → ADP [cytosol] + H+ [cytosol] + Phosphate [cytosol] + 1,2-didodecanoyl-sn-glycerol 3-phosphate [periplasm]. Phosphatidate transport via ABC system (n-C12:0, periplasm), encoded by WP_026848789.1 or WP_053334282.1.
- ATP [cytosol] + H2O [cytosol] + 1,2-ditetradecanoyl-sn-glycerol 3-phosphate [cytosol] → ADP [cytosol] + H+ [cytosol] + Phosphate [cytosol] + 1,2-ditetradecanoyl-sn-glycerol 3-phosphate [periplasm]. Phosphatidate transport via ABC system (n-C14:0, periplasm), encoded by WP_026848789.1 or WP_053334282.1.
- ATP [cytosol] + H2O [cytosol] + 1,2-ditetradec-7-enoyl-sn-glycerol 3-phosphate [cytosol] → ADP [cytosol] + H+ [cytosol] + Phosphate [cytosol] + 1,2-ditetradec-7-enoyl-sn-glycerol 3-phosphate [periplasm]. Phosphatidate transport via ABC system (n-C14:1, periplasm), encoded by WP_026848789.1 or WP_053334282.1.
- ATP [cytosol] + H2O [cytosol] + 1,2-dihexadecanoyl-sn-glycerol 3-phosphate [cytosol] → ADP [cytosol] + H+ [cytosol] + Phosphate [cytosol] + 1,2-dihexadecanoyl-sn-glycerol 3-phosphate [periplasm]. Phosphatidate transport via ABC system (n-C16:0, periplasm), encoded by WP_026848789.1 or WP_053334282.1.
- ATP [cytosol] + H2O [cytosol] + 1,2-dihexadec-9-enoyl-sn-glycerol 3-phosphate [cytosol] → ADP [cytosol] + H+ [cytosol] + Phosphate [cytosol] + 1,2-dihexadec-9-enoyl-sn-glycerol 3-phosphate [periplasm]. Phosphatidate transport via ABC system (n-C16:1, periplasm), encoded by WP_026848789.1 or WP_053334282.1.
- ATP [cytosol] + H2O [cytosol] + 1,2-dioctadecanoyl-sn-glycerol 3-phosphate [cytosol] → ADP [cytosol] + H+ [cytosol] + Phosphate [cytosol] + 1,2-dioctadecanoyl-sn-glycerol 3-phosphate [periplasm]. Phosphatidate transport via ABC system (n-C18:0, periplasm), encoded by WP_026848789.1 or WP_053334282.1.
- ATP [cytosol] + H2O [cytosol] + 1,2-dioctadec-11-enoyl-sn-glycerol 3-phosphate [cytosol] → ADP [cytosol] + H+ [cytosol] + Phosphate [cytosol] + 1,2-dioctadec-11-enoyl-sn-glycerol 3-phosphate [periplasm]. Phosphatidate transport via ABC system (n-C18:1, periplasm), encoded by WP_026848789.1 or WP_053334282.1.
- Sodium [periplasm] + Phenylacetic acid [periplasm] ⇌ Sodium [cytosol] + Phenylacetic acid [cytosol]. Phenylacetic acid transport via sodium symport MSF, encoded by WP_053334346.1.
- ATP [cytosol] + H2O [cytosol] + Phosphatidylethanolamine (didodecanoyl, n-C12:0) [cytosol] → ADP [cytosol] + H+ [cytosol] + Phosphate [cytosol] + Phosphatidylethanolamine (didodecanoyl, n-C12:0) [periplasm]. Phosphatidylethanolamine transport via ABC system (n-C12:0, periplasm), encoded by WP_026848789.1 or WP_043579633.1 or WP_053334282.1.
- ATP [cytosol] + H2O [cytosol] + Phosphatidylethanolamine (ditetradecanoyl, n-C14:0) [cytosol] → ADP [cytosol] + H+ [cytosol] + Phosphate [cytosol] + Phosphatidylethanolamine (ditetradecanoyl, n-C14:0) [periplasm]. Phosphatidylethanolamine transport via ABC system (n-C14:0, periplasm), encoded by WP_026848789.1 or WP_053334282.1.
- ATP [cytosol] + H2O [cytosol] + Phosphatidylethanolamine (ditetradec-7-enoyl, n-C14:1) [cytosol] → ADP [cytosol] + H+ [cytosol] + Phosphate [cytosol] + Phosphatidylethanolamine (ditetradec-7-enoyl, n-C14:1) [periplasm]. Phosphatidylethanolamine transport via ABC system (n-C14:1, periplasm), encoded by WP_026848789.1 or WP_053334282.1.
- ATP [cytosol] + H2O [cytosol] + Phosphatidylethanolamine (dihexadecanoyl, n-C16:0) [cytosol] → ADP [cytosol] + H+ [cytosol] + Phosphate [cytosol] + Phosphatidylethanolamine (dihexadecanoyl, n-C16:0) [periplasm]. Phosphatidylethanolamine transport via ABC system (n-C16:0, periplasm), encoded by WP_026848789.1 or WP_043579633.1 or WP_053334282.1.
- ATP [cytosol] + H2O [cytosol] + Phosphatidylethanolamine (dihexadec-9enoyl, n-C16:1) [cytosol] → ADP [cytosol] + H+ [cytosol] + Phosphate [cytosol] + Phosphatidylethanolamine (dihexadec-9enoyl, n-C16:1) [periplasm]. Phosphatidylethanolamine transport via ABC system (n-C16:1, periplasm), encoded by WP_026848789.1 or WP_043579633.1 or WP_053334282.1.
- ATP [cytosol] + H2O [cytosol] + Phosphatidylethanolamine (dioctadecanoyl, n-C18:0) [cytosol] → ADP [cytosol] + H+ [cytosol] + Phosphate [cytosol] + Phosphatidylethanolamine (dioctadecanoyl, n-C18:0) [periplasm]. Phosphatidylethanolamine transport via ABC system (n-C18:0, periplasm), encoded by WP_026848789.1 or WP_043579633.1 or WP_053334282.1.
- ATP [cytosol] + H2O [cytosol] + Phosphatidylethanolamine (dioctadec-11-enoyl, n-C18:1) [cytosol] → ADP [cytosol] + H+ [cytosol] + Phosphate [cytosol] + Phosphatidylethanolamine (dioctadec-11-enoyl, n-C18:1) [periplasm]. Phosphatidylethanolamine transport via ABC system (n-C18:1, periplasm), encoded by WP_026848789.1 or WP_043579633.1 or WP_053334282.1.
- ATP [cytosol] + H2O [cytosol] + Phosphatidylglycerol (didodecanoyl, n-C12:0) [cytosol] → ADP [cytosol] + H+ [cytosol] + Phosphate [cytosol] + Phosphatidylglycerol (didodecanoyl, n-C12:0) [periplasm]. Phosphatidylglycerol transport via ABC system (n-C12:0, periplasm), encoded by WP_026848789.1 or WP_053334282.1.
- ATP [cytosol] + H2O [cytosol] + Phosphatidylglycerol (ditetradecanoyl, n-C14:0) [cytosol] → ADP [cytosol] + H+ [cytosol] + Phosphate [cytosol] + Phosphatidylglycerol (ditetradecanoyl, n-C14:0) [periplasm]. Phosphatidylglycerol transport via ABC system (n-C14:0, periplasm), encoded by WP_026848789.1 or WP_053334282.1.
- ATP [cytosol] + H2O [cytosol] + Phosphatidylglycerol (ditetradec-7-enoyl, n-C14:1) [cytosol] → ADP [cytosol] + H+ [cytosol] + Phosphate [cytosol] + Phosphatidylglycerol (ditetradec-7-enoyl, n-C14:1) [periplasm]. Phosphatidylglycerol transport via ABC system (n-C14:1, periplasm), encoded by WP_026848789.1 or WP_053334282.1.
- ATP [cytosol] + H2O [cytosol] + Phosphatidylglycerol (dihexadecanoyl, n-C16:0) [cytosol] → ADP [cytosol] + H+ [cytosol] + Phosphate [cytosol] + Phosphatidylglycerol (dihexadecanoyl, n-C16:0) [periplasm]. Phosphatidylglycerol transport via ABC system (n-C16:0, periplasm), encoded by WP_026848789.1 or WP_053334282.1.
- ATP [cytosol] + H2O [cytosol] + Phosphatidylglycerol (dihexadec-9-enoyl, n-C16:1) [cytosol] → ADP [cytosol] + H+ [cytosol] + Phosphate [cytosol] + Phosphatidylglycerol (dihexadec-9-enoyl, n-C16:1) [periplasm]. Phosphatidylglycerol transport via ABC system (n-C16:1, periplasm), encoded by WP_026848789.1 or WP_053334282.1.
- ATP [cytosol] + H2O [cytosol] + Phosphatidylglycerol (dioctadecanoyl, n-C18:0) [cytosol] → ADP [cytosol] + H+ [cytosol] + Phosphate [cytosol] + Phosphatidylglycerol (dioctadecanoyl, n-C18:0) [periplasm]. Phosphatidylglycerol transport via ABC system (n-C18:0, periplasm), encoded by WP_026848789.1 or WP_053334282.1.
- ATP [cytosol] + H2O [cytosol] + Phosphatidylglycerol (dioctadec-11-enoyl, n-C18:1) [cytosol] → ADP [cytosol] + H+ [cytosol] + Phosphate [cytosol] + Phosphatidylglycerol (dioctadec-11-enoyl, n-C18:1) [periplasm]. Phosphatidylglycerol transport via ABC system (n-C18:1, periplasm), encoded by WP_026848789.1 or WP_053334282.1.
- ATP [cytosol] + H2O [cytosol] + Phosphatidylglycerophosphate (didodecanoyl, n-C12:0) [cytosol] → ADP [cytosol] + H+ [cytosol] + Phosphate [cytosol] + Phosphatidylglycerophosphate (didodecanoyl, n-C12:0) [periplasm]. Phosphatidylglycerophosphate transport via ABC system (n-C12:0, periplasm), encoded by WP_026848789.1 or WP_043579633.1 or WP_053334282.1.
- ATP [cytosol] + H2O [cytosol] + Phosphatidylglycerophosphate (ditetradecanoyl, n-C14:0) [cytosol] → ADP [cytosol] + H+ [cytosol] + Phosphate [cytosol] + Phosphatidylglycerophosphate (ditetradecanoyl, n-C14:0) [periplasm]. Phosphatidylglycerophosphate transport via ABC system (n-C14:0, periplasm), encoded by WP_026848789.1 or WP_053334282.1.
- ATP [cytosol] + H2O [cytosol] + Phosphatidylglycerophosphate (ditetradec-7-enoyl, n-C14:1) [cytosol] → ADP [cytosol] + H+ [cytosol] + Phosphate [cytosol] + Phosphatidylglycerophosphate (ditetradec-7-enoyl, n-C14:1) [periplasm]. Phosphatidylglycerophosphate transport via ABC system (n-C14:1, periplasm), encoded by WP_026848789.1 or WP_053334282.1.
- ATP [cytosol] + H2O [cytosol] + Phosphatidylglycerophosphate (dihexadecanoyl, n-C16:0) [cytosol] → ADP [cytosol] + H+ [cytosol] + Phosphate [cytosol] + Phosphatidylglycerophosphate (dihexadecanoyl, n-C16:0) [periplasm]. Phosphatidylglycerophosphate transport via ABC system (n-C16:0, periplasm), encoded by WP_026848789.1 or WP_043579633.1 or WP_053334282.1.
- ATP [cytosol] + H2O [cytosol] + Phosphatidylglycerophosphate (dihexadec-9-enoyl, n-C16:1) [cytosol] → ADP [cytosol] + H+ [cytosol] + Phosphate [cytosol] + Phosphatidylglycerophosphate (dihexadec-9-enoyl, n-C16:1) [periplasm]. Phosphatidylglycerophosphate transport via ABC system (n-C16:1, periplasm), encoded by WP_026848789.1 or WP_043579633.1 or WP_053334282.1.
- ATP [cytosol] + H2O [cytosol] + Phosphatidylglycerophosphate (dioctadecanoyl, n-C18:0) [cytosol] → ADP [cytosol] + H+ [cytosol] + Phosphate [cytosol] + Phosphatidylglycerophosphate (dioctadecanoyl, n-C18:0) [periplasm]. Phosphatidylglycerophosphate transport via ABC system (n-C18:0, periplasm), encoded by WP_026848789.1 or WP_043579633.1 or WP_053334282.1.
- ATP [cytosol] + H2O [cytosol] + Phosphatidylglycerophosphate (dioctadec-11-enoyl, n-C18:1) [cytosol] → ADP [cytosol] + H+ [cytosol] + Phosphate [cytosol] + Phosphatidylglycerophosphate (dioctadec-11-enoyl, n-C18:1) [periplasm]. Phosphatidylglycerophosphate transport via ABC system (n-C18:1, periplasm), encoded by WP_026848789.1 or WP_043579633.1 or WP_053334282.1.
- H2O [cytosol] + Diphosphate [cytosol] → 2 Phosphate [cytosol] + H+ [periplasm]. Inorganic diphosphatase (one proton translocation) (periplasm) (EC 3.6.1.1), encoded by WP_026849838.1.
- H+ [periplasm] + Propionate (n-C3:0) [periplasm] → H+ [cytosol] + Propionate (n-C3:0) [cytosol]. H+/Propionate symporter (periplasm), no gene assigned.
- ATP [cytosol] + H2O [cytosol] + D-Ribose [periplasm] → ADP [cytosol] + H+ [cytosol] + Phosphate [cytosol] + D-Ribose [cytosol]. D-ribose transport via ABC system (periplasm) (EC 3.6.3.17), encoded by WP_026848950.1.
- ATP [cytosol] + H2O [cytosol] + Salmochelin-S4 [cytosol] → ADP [cytosol] + H+ [cytosol] + Phosphate [cytosol] + Salmochelin-S4 [periplasm]. Salmochelin S4 transport via ABC system periplasm, encoded by WP_053334043.1.
- D-tartrate [periplasm] ⇌ D-tartrate [cytosol]. D Tartrate facilitated transport periplasm, no gene assigned.
- H+ [periplasm] + 4-Hydroxybenzoate [periplasm] ⇌ 4-Hydroxybenzoate [cytosol] + H+ [cytosol]. UHBZ1t LPAREN pp RPAREN, no gene assigned.
- Zinc [cytosol] + H+ [periplasm] + Potassium [periplasm] → H+ [cytosol] + Potassium [cytosol] + Zinc [periplasm]. Zinc transport out via antiport (periplasm), encoded by WP_026848699.1 and WP_043579489.1 and WP_053333756.1 and WP_053334144.1.
- GTP [cytosol] + H2O [cytosol] + Fe2+ [periplasm] → Fe2+ [cytosol] + GDP [cytosol] + H+ [cytosol] + Phosphate [cytosol]. Iron (II) transport via ABC system (GTP) (periplasm), encoded by WP_082821570.1.
- Fe2+ [cytosol] + H+ [periplasm] + Potassium [periplasm] → H+ [cytosol] + Potassium [cytosol] + Fe2+ [periplasm]. Iron(II) transport out via antiport (periplasm), encoded by WP_026848699.1 and WP_043579489.1 and WP_053333756.1 and WP_053334144.1.
- ATP [cytosol] + Reduced glutathione [cytosol] + H2O [cytosol] → ADP [cytosol] + H+ [cytosol] + Phosphate [cytosol] + Reduced glutathione [periplasm]. Glutathione export via ABC system (cytoplasm to periplasm), encoded by WP_053334043.1.
- ATP [cytosol] + H2O [cytosol] + Reduced glutathione [periplasm] → ADP [cytosol] + Reduced glutathione [cytosol] + H+ [cytosol] + Phosphate [cytosol]. Reduced glutathione via ABC system (periplasm), encoded by WP_026850163.1 and WP_026850164.1 and WP_043581064.1 and WP_053334281.1.
- H+ [cytosol] + Indole [cytosol] → H+ [periplasm] + Indole [periplasm]. Indole transport via proton symport, irreversible (periplasm), encoded by WP_082821018.1 or (WP_082821018.1 and WP_082821019.1) or (WP_026849413.1 and WP_082821018.1 and WP_082821019.1).
- H+ [periplasm] + Indole [periplasm] ⇌ H+ [cytosol] + Indole [cytosol]. Indole transport via proton symport, reversible (periplasm), no gene assigned.

Genes: WP_026850935.1, WP_053334346.1, WP_026850400.1, WP_053333607.1, WP_082821420.1, WP_026849859.1, WP_026849580.1, WP_053334175.1, WP_026848699.1, WP_043579489.1, WP_053333756.1, WP_053334144.1, WP_053334419.1, WP_026848256.1, WP_053334043.1, WP_082821249.1, WP_082821570.1, WP_053334142.1, WP_026850163.1, WP_026850164.1, WP_043581064.1, WP_053334281.1, WP_026848246.1, WP_082821018.1, WP_082821019.1, WP_026849413.1, WP_026849343.1, WP_026848789.1, WP_053334282.1, WP_053333592.1, WP_043579633.1, WP_026849838.1, WP_026848950.1

Subsystem: Transport, Inner Membrane